# AHYPO_014407 targets

Organism: Amaranthus hypochondriacus
Source: PlantRegMap
Method: promoter scan with the factor's binding motif, no further support

Genes with the motif in their promoter (373):
AHYPO_000149, AHYPO_000190, AHYPO_000195, AHYPO_000223, AHYPO_000375, AHYPO_000526, AHYPO_000558, AHYPO_000573, AHYPO_000660, AHYPO_000724, AHYPO_000773, AHYPO_000793, AHYPO_000840, AHYPO_000967, AHYPO_000979, AHYPO_000982, AHYPO_000985, AHYPO_001047, AHYPO_001099, AHYPO_001237, AHYPO_001332, AHYPO_001395, AHYPO_001527, AHYPO_001550, AHYPO_001622,
AHYPO_001737, AHYPO_001792, AHYPO_001809, AHYPO_001933, AHYPO_001943, AHYPO_001945, AHYPO_002098, AHYPO_002102, AHYPO_002113, AHYPO_002210, AHYPO_002241, AHYPO_002271, AHYPO_002296, AHYPO_002398, AHYPO_002506, AHYPO_002507, AHYPO_002597, AHYPO_002668, AHYPO_002746, AHYPO_002778, AHYPO_002923, AHYPO_003163, AHYPO_003166, AHYPO_003307, AHYPO_003475,
AHYPO_003485, AHYPO_003496, AHYPO_003629, AHYPO_003660, AHYPO_003758, AHYPO_003826, AHYPO_004036, AHYPO_004082, AHYPO_004099, AHYPO_004115, AHYPO_004162, AHYPO_004232, AHYPO_004235, AHYPO_004270, AHYPO_004337, AHYPO_004514, AHYPO_004518, AHYPO_004531, AHYPO_004551, AHYPO_004586, AHYPO_004749, AHYPO_004866, AHYPO_004962, AHYPO_005038, AHYPO_005092,
AHYPO_005123, AHYPO_005221, AHYPO_005267, AHYPO_005326, AHYPO_005334, AHYPO_005808, AHYPO_005828, AHYPO_005860, AHYPO_005917, AHYPO_005961, AHYPO_006034, AHYPO_006147, AHYPO_006360, AHYPO_006452, AHYPO_006574, AHYPO_006648, AHYPO_006680, AHYPO_006848, AHYPO_006896, AHYPO_006937, AHYPO_006978, AHYPO_007117, AHYPO_007151, AHYPO_007284, AHYPO_007475,
AHYPO_007592, AHYPO_007703, AHYPO_007742, AHYPO_007869, AHYPO_007928, AHYPO_008021, AHYPO_008085, AHYPO_008135, AHYPO_008407, AHYPO_008437, AHYPO_008577, AHYPO_008705, AHYPO_008798, AHYPO_008981, AHYPO_009062, AHYPO_009081, AHYPO_009100, AHYPO_009129, AHYPO_009164, AHYPO_009175, AHYPO_009281, AHYPO_009303, AHYPO_009434, AHYPO_009560, AHYPO_009840,
AHYPO_009845, AHYPO_009920, AHYPO_009988, AHYPO_009993, AHYPO_010000, AHYPO_010122, AHYPO_010219, AHYPO_010364, AHYPO_010444, AHYPO_010452, AHYPO_010465, AHYPO_010536, AHYPO_010582, AHYPO_010620, AHYPO_010637, AHYPO_010642, AHYPO_010715, AHYPO_010785, AHYPO_010836, AHYPO_010897, AHYPO_011027, AHYPO_011117, AHYPO_011132, AHYPO_011173, AHYPO_011174,
AHYPO_011215, AHYPO_011216, AHYPO_011220, AHYPO_011326, AHYPO_011350, AHYPO_011412, AHYPO_011428, AHYPO_011487, AHYPO_011540, AHYPO_011655, AHYPO_011706, AHYPO_011745, AHYPO_011768, AHYPO_011783, AHYPO_011789, AHYPO_011886, AHYPO_011905, AHYPO_011957, AHYPO_012034, AHYPO_012144, AHYPO_012155, AHYPO_012199, AHYPO_012295, AHYPO_012296, AHYPO_012307,
AHYPO_012322, AHYPO_012398, AHYPO_012536, AHYPO_012540, AHYPO_012762, AHYPO_012835, AHYPO_012909, AHYPO_012932, AHYPO_012967, AHYPO_013035, AHYPO_013079, AHYPO_013142, AHYPO_013151, AHYPO_013273, AHYPO_013425, AHYPO_013519, AHYPO_013537, AHYPO_013544, AHYPO_013561, AHYPO_013735, AHYPO_013739, AHYPO_013806, AHYPO_013870, AHYPO_013976, AHYPO_014028,
AHYPO_014052, AHYPO_014150, AHYPO_014183, AHYPO_014204, AHYPO_014393, AHYPO_014460, AHYPO_014541, AHYPO_014663, AHYPO_014746, AHYPO_014768, AHYPO_014878, AHYPO_014901, AHYPO_014902, AHYPO_015050, AHYPO_015056, AHYPO_015081, AHYPO_015088, AHYPO_015144, AHYPO_015202, AHYPO_015232, AHYPO_015252, AHYPO_015263, AHYPO_015276, AHYPO_015279, AHYPO_015302,
AHYPO_015321, AHYPO_015479, AHYPO_015587, AHYPO_015784, AHYPO_015812, AHYPO_015856, AHYPO_015873, AHYPO_015884, AHYPO_015925, AHYPO_015974, AHYPO_016018, AHYPO_016019, AHYPO_016074, AHYPO_016194, AHYPO_016350, AHYPO_016421, AHYPO_016426, AHYPO_016433, AHYPO_016471, AHYPO_016480, AHYPO_016530, AHYPO_016537, AHYPO_016732, AHYPO_016744, AHYPO_016809,
AHYPO_016835, AHYPO_016955, AHYPO_017037, AHYPO_017044, AHYPO_017064, AHYPO_017125, AHYPO_017160, AHYPO_017217, AHYPO_017228, AHYPO_017258, AHYPO_017276, AHYPO_017290, AHYPO_017298, AHYPO_017348, AHYPO_017473, AHYPO_017474, AHYPO_017506, AHYPO_017599, AHYPO_017676, AHYPO_017735, AHYPO_017798, AHYPO_017826, AHYPO_017869, AHYPO_017982, AHYPO_018126,
AHYPO_018163, AHYPO_018190, AHYPO_018236, AHYPO_018276, AHYPO_018316, AHYPO_018389, AHYPO_018401, AHYPO_018480, AHYPO_018491, AHYPO_018506, AHYPO_018548, AHYPO_018724, AHYPO_018743, AHYPO_018876, AHYPO_018933, AHYPO_018957, AHYPO_018997, AHYPO_019022, AHYPO_019031, AHYPO_019157, AHYPO_019234, AHYPO_019250, AHYPO_019428, AHYPO_019579, AHYPO_019584,
AHYPO_019640, AHYPO_019657, AHYPO_019668, AHYPO_019669, AHYPO_019786, AHYPO_019846, AHYPO_019865, AHYPO_020027, AHYPO_020043, AHYPO_020056, AHYPO_020084, AHYPO_020087, AHYPO_020231, AHYPO_020254, AHYPO_020430, AHYPO_020448, AHYPO_020685, AHYPO_020693, AHYPO_020696, AHYPO_020732, AHYPO_020761, AHYPO_020878, AHYPO_020897, AHYPO_020995, AHYPO_021006,
AHYPO_021164, AHYPO_021227, AHYPO_021234, AHYPO_021328, AHYPO_021384, AHYPO_021411, AHYPO_021464, AHYPO_021564, AHYPO_021571, AHYPO_021575, AHYPO_021618, AHYPO_021637, AHYPO_021679, AHYPO_021792, AHYPO_021821, AHYPO_021875, AHYPO_021932, AHYPO_021944, AHYPO_021991, AHYPO_022012, AHYPO_022030, AHYPO_022097, AHYPO_022143, AHYPO_022187, AHYPO_022222,
AHYPO_022228, AHYPO_022253, AHYPO_022275, AHYPO_022324, AHYPO_022341, AHYPO_022342, AHYPO_022365, AHYPO_022407, AHYPO_022429, AHYPO_022555, AHYPO_022571, AHYPO_022574, AHYPO_022608, AHYPO_022632, AHYPO_022673, AHYPO_022679, AHYPO_022762, AHYPO_022780, AHYPO_022862, AHYPO_022865, AHYPO_022913, AHYPO_022933, AHYPO_023001
